EMBL GEMs Cyanobium gracile PCC 6307: Glutamate metabolism
Organism: Cyanobium gracile PCC 6307
3 reactions and 7 genes.
The model file names no subsystems; reactions are grouped by the subsystem or pathway that their identifiers have in BiGG, VMH, KEGG or MetaCyc, so a group may be only a fragment of its pathway.

- ATP + L-Glutamate + Ammonium → ADP + L-Glutamine + H+ + Phosphate in the cytosol. Glutamine synthetase (EC 6.3.1.2), encoded by WP_015108123.1 or WP_015108631.1 or WP_015108640.1 or WP_015108648.1.
- L-Glutamine + H2O → L-Glutamate + Ammonium in the cytosol. Glutaminase (EC 6.3.5.5), encoded by WP_015109164.1 or WP_015110074.1.
- L-Glutamate + H+ → 4-Aminobutanoate + CO2 in the cytosol. Glutamate Decarboxylase (EC 4.1.1.15), encoded by WP_015109942.1.